A KEGG organism pathway
Organism: Corynebacterium hadale (Prokaryotes > Bacteria > Actinomycetota > Corynebacterium)
The steps and any description are KEGG's general ones. This genome's genes are matched to them by orthology.

Reactions
- trans-3-Chloro-2-propene-1-ol => trans-3-Chloroallyl aldehyde. trans-3-Chloro-2-propene-1-ol + NAD+ <=> trans-3-Chloroallyl aldehyde + NADH + H+ (R05233, EC 1.1.1.1). Catalysed by alcohol dehydrogenase, propanol-preferring: adh (CHAD_10880).
- cis-3-Chloro-2-propene-1-ol => cis-3-Chloroallyl aldehyde. cis-3-Chloro-2-propene-1-ol + NAD+ <=> cis-3-Chloroallyl aldehyde + NADH + H+ (R05234, EC 1.1.1.1). Catalysed by alcohol dehydrogenase, propanol-preferring: adh.

The pathway described above: Chloroalkane and chloroalkene degradation - Corynebacterium hadale
KEGG pathway chad00625
Class: Metabolism > Xenobiotics biodegradation and metabolism
